Thhalv10027543m.g targets (part 1 of 2)
Eutrema salsugineum, PlantRegMap

Method: promoter motif matches that lie in conserved elements or pass the FunTFBS conservation filter

Targets with a functional binding site (FunTFBS) (445):
Thhalv10000050m.g, Thhalv10000064m.g, Thhalv10000120m.g, Thhalv10000167m.g, Thhalv10000227m.g, Thhalv10000260m.g, Thhalv10000534m.g, Thhalv10000730m.g, Thhalv10000739m.g, Thhalv10000754m.g, Thhalv10000838m.g, Thhalv10000943m.g, Thhalv10000956m.g, Thhalv10000969m.g, Thhalv10000998m.g, Thhalv10001028m.g, Thhalv10001087m.g, Thhalv10001293m.g, Thhalv10001305m.g, Thhalv10001393m.g, Thhalv10001488m.g, Thhalv10001716m.g, Thhalv10001731m.g, Thhalv10001791m.g, Thhalv10001849m.g,
Thhalv10002083m.g, Thhalv10002135m.g, Thhalv10002235m.g, Thhalv10002434m.g, Thhalv10002577m.g, Thhalv10002675m.g, Thhalv10002685m.g, Thhalv10002930m.g, Thhalv10003601m.g, Thhalv10003625m.g, Thhalv10003629m.g, Thhalv10003647m.g, Thhalv10003700m.g, Thhalv10003706m.g, Thhalv10003773m.g, Thhalv10003793m.g, Thhalv10003815m.g, Thhalv10003847m.g, Thhalv10003864m.g, Thhalv10003866m.g, Thhalv10003958m.g, Thhalv10003965m.g, Thhalv10004024m.g, Thhalv10004076m.g, Thhalv10004095m.g,
Thhalv10004200m.g, Thhalv10004230m.g, Thhalv10004293m.g, Thhalv10004333m.g, Thhalv10004340m.g, Thhalv10004401m.g, Thhalv10004427m.g, Thhalv10004429m.g, Thhalv10004491m.g, Thhalv10004503m.g, Thhalv10004509m.g, Thhalv10004631m.g, Thhalv10004636m.g, Thhalv10004707m.g, Thhalv10004738m.g, Thhalv10004934m.g, Thhalv10004975m.g, Thhalv10005052m.g, Thhalv10005191m.g, Thhalv10005239m.g, Thhalv10005258m.g, Thhalv10005276m.g, Thhalv10005455m.g, Thhalv10005461m.g, Thhalv10005464m.g,
Thhalv10005492m.g, Thhalv10005610m.g, Thhalv10005777m.g, Thhalv10005781m.g, Thhalv10005853m.g, Thhalv10005900m.g, Thhalv10005960m.g, Thhalv10005963m.g, Thhalv10005976m.g, Thhalv10006007m.g, Thhalv10006095m.g, Thhalv10006327m.g, Thhalv10006361m.g, Thhalv10006406m.g, Thhalv10006440m.g, Thhalv10006504m.g, Thhalv10006552m.g, Thhalv10006638m.g, Thhalv10006712m.g, Thhalv10006736m.g, Thhalv10006738m.g, Thhalv10006765m.g, Thhalv10006798m.g, Thhalv10006954m.g, Thhalv10007073m.g,
Thhalv10007193m.g, Thhalv10007257m.g, Thhalv10007360m.g, Thhalv10007372m.g, Thhalv10007520m.g, Thhalv10007546m.g, Thhalv10007575m.g, Thhalv10007608m.g, Thhalv10007614m.g, Thhalv10007707m.g, Thhalv10007709m.g, Thhalv10007826m.g, Thhalv10007837m.g, Thhalv10007952m.g, Thhalv10007982m.g, Thhalv10008108m.g, Thhalv10008129m.g, Thhalv10008134m.g, Thhalv10008150m.g, Thhalv10008226m.g, Thhalv10008232m.g, Thhalv10008288m.g, Thhalv10008417m.g, Thhalv10008447m.g, Thhalv10008467m.g,
Thhalv10008540m.g, Thhalv10008642m.g, Thhalv10008754m.g, Thhalv10008779m.g, Thhalv10008810m.g, Thhalv10008859m.g, Thhalv10008888m.g, Thhalv10008923m.g, Thhalv10008938m.g, Thhalv10008957m.g, Thhalv10009114m.g, Thhalv10009132m.g, Thhalv10009290m.g, Thhalv10009520m.g, Thhalv10009604m.g, Thhalv10009634m.g, Thhalv10009835m.g, Thhalv10009966m.g, Thhalv10010015m.g, Thhalv10010065m.g, Thhalv10010196m.g, Thhalv10010225m.g, Thhalv10010228m.g, Thhalv10010243m.g, Thhalv10010283m.g,
Thhalv10010367m.g, Thhalv10010446m.g, Thhalv10010581m.g, Thhalv10010715m.g, Thhalv10010784m.g, Thhalv10010893m.g, Thhalv10010906m.g, Thhalv10010930m.g, Thhalv10011061m.g, Thhalv10011086m.g, Thhalv10011156m.g, Thhalv10011277m.g, Thhalv10011294m.g, Thhalv10011301m.g, Thhalv10011305m.g, Thhalv10011335m.g, Thhalv10011362m.g, Thhalv10011372m.g, Thhalv10011404m.g, Thhalv10011439m.g, Thhalv10011480m.g, Thhalv10011531m.g, Thhalv10011639m.g, Thhalv10011678m.g, Thhalv10011752m.g,
Thhalv10011850m.g, Thhalv10012194m.g, Thhalv10012343m.g, Thhalv10012416m.g, Thhalv10012517m.g, Thhalv10012552m.g, Thhalv10012592m.g, Thhalv10012609m.g, Thhalv10012647m.g, Thhalv10012768m.g, Thhalv10012866m.g, Thhalv10012942m.g, Thhalv10012945m.g, Thhalv10012955m.g, Thhalv10013035m.g, Thhalv10013041m.g, Thhalv10013112m.g, Thhalv10013119m.g, Thhalv10013124m.g, Thhalv10013283m.g, Thhalv10013289m.g, Thhalv10013334m.g, Thhalv10013393m.g, Thhalv10013490m.g, Thhalv10013493m.g,
Thhalv10013537m.g, Thhalv10013569m.g, Thhalv10013668m.g, Thhalv10013798m.g, Thhalv10013842m.g, Thhalv10014049m.g, Thhalv10014088m.g, Thhalv10014152m.g, Thhalv10014310m.g, Thhalv10014379m.g, Thhalv10014501m.g, Thhalv10014583m.g, Thhalv10014627m.g, Thhalv10014876m.g, Thhalv10014978m.g, Thhalv10015037m.g, Thhalv10015110m.g, Thhalv10015325m.g, Thhalv10015461m.g, Thhalv10015611m.g, Thhalv10015655m.g, Thhalv10015909m.g, Thhalv10016049m.g, Thhalv10016073m.g, Thhalv10016090m.g,
Thhalv10016099m.g, Thhalv10016143m.g, Thhalv10016264m.g, Thhalv10016494m.g, Thhalv10016526m.g, Thhalv10016795m.g, Thhalv10016804m.g, Thhalv10016859m.g, Thhalv10016863m.g, Thhalv10016892m.g, Thhalv10016908m.g, Thhalv10017014m.g, Thhalv10017059m.g, Thhalv10017191m.g, Thhalv10017225m.g, Thhalv10017233m.g, Thhalv10017305m.g, Thhalv10017364m.g, Thhalv10017475m.g, Thhalv10017484m.g, Thhalv10017499m.g, Thhalv10017534m.g, Thhalv10017546m.g, Thhalv10017562m.g, Thhalv10017574m.g,
Thhalv10017735m.g, Thhalv10017763m.g, Thhalv10017874m.g, Thhalv10017882m.g, Thhalv10017943m.g, Thhalv10017988m.g, Thhalv10018005m.g, Thhalv10018021m.g, Thhalv10018062m.g, Thhalv10018096m.g, Thhalv10018098m.g, Thhalv10018189m.g, Thhalv10018206m.g, Thhalv10018229m.g, Thhalv10018307m.g, Thhalv10018389m.g, Thhalv10018443m.g, Thhalv10018458m.g, Thhalv10018467m.g, Thhalv10018483m.g, Thhalv10018512m.g, Thhalv10018519m.g, Thhalv10018527m.g, Thhalv10018561m.g, Thhalv10018635m.g,
Thhalv10018711m.g, Thhalv10018722m.g, Thhalv10018790m.g, Thhalv10018817m.g, Thhalv10018922m.g, Thhalv10018951m.g, Thhalv10018990m.g, Thhalv10019025m.g, Thhalv10019098m.g, Thhalv10019151m.g, Thhalv10019197m.g, Thhalv10019201m.g, Thhalv10019230m.g, Thhalv10019411m.g, Thhalv10019631m.g, Thhalv10019779m.g, Thhalv10019786m.g, Thhalv10019824m.g, Thhalv10019862m.g, Thhalv10019863m.g, Thhalv10019879m.g, Thhalv10019987m.g, Thhalv10019988m.g, Thhalv10020077m.g, Thhalv10020090m.g,
Thhalv10020092m.g, Thhalv10020102m.g, Thhalv10020112m.g, Thhalv10020137m.g, Thhalv10020154m.g, Thhalv10020200m.g, Thhalv10020220m.g, Thhalv10020224m.g, Thhalv10020276m.g, Thhalv10020355m.g, Thhalv10020389m.g, Thhalv10020405m.g, Thhalv10020467m.g, Thhalv10020503m.g, Thhalv10020526m.g, Thhalv10020559m.g, Thhalv10020597m.g, Thhalv10020860m.g, Thhalv10020885m.g, Thhalv10020894m.g, Thhalv10020901m.g, Thhalv10021004m.g, Thhalv10021033m.g, Thhalv10021069m.g, Thhalv10021129m.g,
Thhalv10021175m.g, Thhalv10021215m.g, Thhalv10021259m.g, Thhalv10021266m.g, Thhalv10021312m.g, Thhalv10021323m.g, Thhalv10021373m.g, Thhalv10021414m.g, Thhalv10021419m.g, Thhalv10021516m.g, Thhalv10021529m.g, Thhalv10021544m.g, Thhalv10021622m.g, Thhalv10021682m.g, Thhalv10021724m.g, Thhalv10021884m.g, Thhalv10021887m.g, Thhalv10021920m.g, Thhalv10021931m.g, Thhalv10022058m.g, Thhalv10022183m.g, Thhalv10022201m.g, Thhalv10022316m.g, Thhalv10022370m.g, Thhalv10022379m.g,
Thhalv10022464m.g, Thhalv10022555m.g, Thhalv10022575m.g, Thhalv10022604m.g, Thhalv10022627m.g, Thhalv10022647m.g, Thhalv10022776m.g, Thhalv10022886m.g, Thhalv10022999m.g, Thhalv10023053m.g, Thhalv10023081m.g, Thhalv10023083m.g, Thhalv10023141m.g, Thhalv10023220m.g, Thhalv10023251m.g, Thhalv10023405m.g, Thhalv10023416m.g, Thhalv10023493m.g, Thhalv10023507m.g, Thhalv10023521m.g, Thhalv10023548m.g, Thhalv10023617m.g, Thhalv10023633m.g, Thhalv10023768m.g, Thhalv10023917m.g,
Thhalv10024182m.g, Thhalv10024189m.g, Thhalv10024212m.g, Thhalv10024359m.g, Thhalv10024398m.g, Thhalv10024402m.g, Thhalv10024413m.g, Thhalv10024425m.g, Thhalv10024434m.g, Thhalv10024490m.g, Thhalv10024585m.g, Thhalv10024591m.g, Thhalv10024634m.g, Thhalv10024708m.g, Thhalv10024768m.g, Thhalv10024792m.g, Thhalv10024799m.g, Thhalv10024845m.g, Thhalv10024865m.g, Thhalv10024937m.g, Thhalv10025017m.g, Thhalv10025075m.g, Thhalv10025165m.g, Thhalv10025168m.g, Thhalv10025230m.g,
Thhalv10025247m.g, Thhalv10025276m.g, Thhalv10025562m.g, Thhalv10025588m.g, Thhalv10025796m.g, Thhalv10025816m.g, Thhalv10025826m.g, Thhalv10025845m.g, Thhalv10025966m.g, Thhalv10026034m.g, Thhalv10026036m.g, Thhalv10026095m.g, Thhalv10026260m.g, Thhalv10026342m.g, Thhalv10026366m.g, Thhalv10026394m.g, Thhalv10026461m.g, Thhalv10026462m.g, Thhalv10026581m.g, Thhalv10026630m.g, Thhalv10026677m.g, Thhalv10026811m.g, Thhalv10027016m.g, Thhalv10027143m.g, Thhalv10027262m.g,
Thhalv10027425m.g, Thhalv10027503m.g, Thhalv10027504m.g, Thhalv10027572m.g, Thhalv10027581m.g, Thhalv10027596m.g, Thhalv10027899m.g, Thhalv10027965m.g, Thhalv10028025m.g, Thhalv10028185m.g, Thhalv10028301m.g, Thhalv10028522m.g, Thhalv10028740m.g, Thhalv10028823m.g, Thhalv10028974m.g, Thhalv10028984m.g, Thhalv10029025m.g, Thhalv10029065m.g, Thhalv10029067m.g, Thhalv10029081m.g

Targets with a motif in a conserved element (1237):
Thhalv10000030m.g, Thhalv10000051m.g, Thhalv10000058m.g, Thhalv10000084m.g, Thhalv10000091m.g, Thhalv10000105m.g, Thhalv10000112m.g, Thhalv10000137m.g, Thhalv10000163m.g, Thhalv10000194m.g, Thhalv10000221m.g, Thhalv10000230m.g, Thhalv10000276m.g, Thhalv10000312m.g, Thhalv10000317m.g, Thhalv10000326m.g, Thhalv10000365m.g, Thhalv10000391m.g, Thhalv10000409m.g, Thhalv10000418m.g, Thhalv10000464m.g, Thhalv10000556m.g, Thhalv10000573m.g, Thhalv10000588m.g, Thhalv10000637m.g,
Thhalv10000650m.g, Thhalv10000725m.g, Thhalv10000726m.g, Thhalv10000795m.g, Thhalv10000865m.g, Thhalv10000885m.g, Thhalv10000909m.g, Thhalv10000923m.g, Thhalv10000981m.g, Thhalv10001019m.g, Thhalv10001040m.g, Thhalv10001078m.g, Thhalv10001106m.g, Thhalv10001175m.g, Thhalv10001208m.g, Thhalv10001269m.g, Thhalv10001277m.g, Thhalv10001283m.g, Thhalv10001294m.g, Thhalv10001302m.g, Thhalv10001303m.g, Thhalv10001357m.g, Thhalv10001359m.g, Thhalv10001372m.g, Thhalv10001380m.g,
Thhalv10001421m.g, Thhalv10001438m.g, Thhalv10001455m.g, Thhalv10001456m.g, Thhalv10001463m.g, Thhalv10001491m.g, Thhalv10001495m.g, Thhalv10001498m.g, Thhalv10001527m.g, Thhalv10001534m.g, Thhalv10001559m.g, Thhalv10001599m.g, Thhalv10001611m.g, Thhalv10001634m.g, Thhalv10001641m.g, Thhalv10001642m.g, Thhalv10001643m.g, Thhalv10001659m.g, Thhalv10001667m.g, Thhalv10001730m.g, Thhalv10001733m.g, Thhalv10001749m.g, Thhalv10001750m.g, Thhalv10001773m.g, Thhalv10001774m.g,
Thhalv10001778m.g, Thhalv10001804m.g, Thhalv10001807m.g, Thhalv10001912m.g, Thhalv10001927m.g, Thhalv10001936m.g, Thhalv10001937m.g, Thhalv10001971m.g, Thhalv10002001m.g, Thhalv10002010m.g, Thhalv10002108m.g, Thhalv10002120m.g, Thhalv10002121m.g, Thhalv10002172m.g, Thhalv10002311m.g, Thhalv10002328m.g, Thhalv10002337m.g, Thhalv10002374m.g, Thhalv10002400m.g, Thhalv10002403m.g, Thhalv10002440m.g, Thhalv10002445m.g, Thhalv10002446m.g, Thhalv10002454m.g, Thhalv10002455m.g,
Thhalv10002490m.g, Thhalv10002492m.g, Thhalv10002494m.g, Thhalv10002541m.g, Thhalv10002543m.g, Thhalv10002555m.g, Thhalv10002573m.g, Thhalv10002589m.g, Thhalv10002595m.g, Thhalv10002616m.g, Thhalv10002635m.g, Thhalv10002672m.g, Thhalv10002683m.g, Thhalv10002719m.g, Thhalv10002727m.g, Thhalv10002777m.g, Thhalv10002839m.g, Thhalv10002931m.g, Thhalv10002944m.g, Thhalv10002991m.g, Thhalv10003016m.g, Thhalv10003154m.g, Thhalv10003166m.g, Thhalv10003181m.g, Thhalv10003294m.g,
Thhalv10003310m.g, Thhalv10003355m.g, Thhalv10003396m.g, Thhalv10003430m.g, Thhalv10003485m.g, Thhalv10003506m.g, Thhalv10003518m.g, Thhalv10003527m.g, Thhalv10003553m.g, Thhalv10003595m.g, Thhalv10003627m.g, Thhalv10003628m.g, Thhalv10003682m.g, Thhalv10003711m.g, Thhalv10003718m.g, Thhalv10003728m.g, Thhalv10003749m.g, Thhalv10003765m.g, Thhalv10003779m.g, Thhalv10003780m.g, Thhalv10003796m.g, Thhalv10003838m.g, Thhalv10003839m.g, Thhalv10003843m.g, Thhalv10003852m.g,
Thhalv10003853m.g, Thhalv10003859m.g, Thhalv10003863m.g, Thhalv10003869m.g, Thhalv10003891m.g, Thhalv10003894m.g, Thhalv10003905m.g, Thhalv10003926m.g, Thhalv10003943m.g, Thhalv10003967m.g, Thhalv10003995m.g, Thhalv10004006m.g, Thhalv10004012m.g, Thhalv10004120m.g, Thhalv10004130m.g, Thhalv10004137m.g, Thhalv10004147m.g, Thhalv10004188m.g, Thhalv10004197m.g, Thhalv10004205m.g, Thhalv10004217m.g, Thhalv10004256m.g, Thhalv10004269m.g, Thhalv10004273m.g, Thhalv10004282m.g,
Thhalv10004336m.g, Thhalv10004341m.g, Thhalv10004358m.g, Thhalv10004392m.g, Thhalv10004400m.g, Thhalv10004404m.g, Thhalv10004409m.g, Thhalv10004442m.g, Thhalv10004469m.g, Thhalv10004486m.g, Thhalv10004496m.g, Thhalv10004522m.g, Thhalv10004534m.g, Thhalv10004582m.g, Thhalv10004604m.g, Thhalv10004640m.g, Thhalv10004663m.g, Thhalv10004678m.g, Thhalv10004693m.g, Thhalv10004703m.g, Thhalv10004723m.g, Thhalv10004727m.g, Thhalv10004730m.g, Thhalv10004757m.g, Thhalv10004765m.g,
Thhalv10004788m.g, Thhalv10004791m.g, Thhalv10004793m.g, Thhalv10004797m.g, Thhalv10004811m.g, Thhalv10004830m.g, Thhalv10004831m.g, Thhalv10004844m.g, Thhalv10004850m.g, Thhalv10004851m.g, Thhalv10004852m.g, Thhalv10004913m.g, Thhalv10004930m.g, Thhalv10004944m.g, Thhalv10004956m.g, Thhalv10004988m.g, Thhalv10004991m.g, Thhalv10004993m.g, Thhalv10004994m.g, Thhalv10005022m.g, Thhalv10005027m.g, Thhalv10005042m.g, Thhalv10005054m.g, Thhalv10005114m.g, Thhalv10005184m.g,
Thhalv10005186m.g, Thhalv10005192m.g, Thhalv10005217m.g, Thhalv10005256m.g, Thhalv10005277m.g, Thhalv10005280m.g, Thhalv10005309m.g, Thhalv10005320m.g, Thhalv10005325m.g, Thhalv10005344m.g, Thhalv10005356m.g, Thhalv10005365m.g, Thhalv10005369m.g, Thhalv10005376m.g, Thhalv10005406m.g, Thhalv10005407m.g, Thhalv10005426m.g, Thhalv10005448m.g, Thhalv10005538m.g, Thhalv10005573m.g, Thhalv10005590m.g, Thhalv10005715m.g, Thhalv10005726m.g, Thhalv10005762m.g, Thhalv10005794m.g,
Thhalv10005797m.g, Thhalv10005800m.g, Thhalv10005821m.g, Thhalv10005825m.g, Thhalv10005828m.g, Thhalv10005831m.g, Thhalv10005880m.g, Thhalv10005919m.g, Thhalv10005955m.g, Thhalv10005971m.g, Thhalv10005992m.g, Thhalv10005998m.g, Thhalv10006006m.g, Thhalv10006009m.g, Thhalv10006048m.g, Thhalv10006083m.g, Thhalv10006088m.g, Thhalv10006098m.g, Thhalv10006114m.g, Thhalv10006115m.g, Thhalv10006150m.g, Thhalv10006160m.g, Thhalv10006173m.g, Thhalv10006183m.g, Thhalv10006188m.g,
Thhalv10006204m.g, Thhalv10006211m.g, Thhalv10006216m.g, Thhalv10006304m.g, Thhalv10006348m.g, Thhalv10006375m.g, Thhalv10006389m.g, Thhalv10006410m.g, Thhalv10006482m.g, Thhalv10006495m.g, Thhalv10006529m.g, Thhalv10006567m.g, Thhalv10006570m.g, Thhalv10006579m.g, Thhalv10006601m.g, Thhalv10006612m.g, Thhalv10006642m.g, Thhalv10006645m.g, Thhalv10006665m.g, Thhalv10006677m.g, Thhalv10006685m.g, Thhalv10006692m.g, Thhalv10006695m.g, Thhalv10006730m.g, Thhalv10006737m.g,
Thhalv10006753m.g, Thhalv10006858m.g, Thhalv10006864m.g, Thhalv10006867m.g, Thhalv10006889m.g, Thhalv10006944m.g, Thhalv10006946m.g, Thhalv10006947m.g, Thhalv10006958m.g, Thhalv10006994m.g, Thhalv10007003m.g, Thhalv10007025m.g, Thhalv10007031m.g, Thhalv10007060m.g, Thhalv10007063m.g, Thhalv10007076m.g, Thhalv10007108m.g, Thhalv10007127m.g, Thhalv10007136m.g, Thhalv10007149m.g, Thhalv10007160m.g, Thhalv10007183m.g, Thhalv10007187m.g, Thhalv10007188m.g, Thhalv10007200m.g,
Thhalv10007219m.g, Thhalv10007232m.g, Thhalv10007288m.g, Thhalv10007294m.g, Thhalv10007296m.g, Thhalv10007298m.g, Thhalv10007311m.g, Thhalv10007328m.g, Thhalv10007358m.g, Thhalv10007381m.g, Thhalv10007383m.g, Thhalv10007389m.g, Thhalv10007491m.g, Thhalv10007494m.g, Thhalv10007517m.g, Thhalv10007540m.g, Thhalv10007576m.g, Thhalv10007596m.g, Thhalv10007703m.g, Thhalv10007716m.g, Thhalv10007725m.g, Thhalv10007808m.g, Thhalv10007831m.g, Thhalv10007876m.g, Thhalv10007923m.g,
Thhalv10007930m.g, Thhalv10007966m.g, Thhalv10008043m.g, Thhalv10008053m.g, Thhalv10008121m.g, Thhalv10008133m.g, Thhalv10008143m.g, Thhalv10008166m.g, Thhalv10008194m.g, Thhalv10008262m.g, Thhalv10008278m.g, Thhalv10008298m.g, Thhalv10008352m.g, Thhalv10008404m.g, Thhalv10008437m.g, Thhalv10008448m.g, Thhalv10008472m.g, Thhalv10008478m.g, Thhalv10008513m.g, Thhalv10008520m.g, Thhalv10008542m.g, Thhalv10008549m.g, Thhalv10008558m.g, Thhalv10008577m.g, Thhalv10008579m.g,
Thhalv10008598m.g, Thhalv10008650m.g, Thhalv10008658m.g, Thhalv10008660m.g, Thhalv10008668m.g, Thhalv10008684m.g, Thhalv10008690m.g, Thhalv10008707m.g, Thhalv10008738m.g, Thhalv10008783m.g, Thhalv10008791m.g, Thhalv10008837m.g, Thhalv10008846m.g, Thhalv10008868m.g, Thhalv10008878m.g, Thhalv10008907m.g, Thhalv10008930m.g, Thhalv10008942m.g, Thhalv10008970m.g, Thhalv10008988m.g, Thhalv10008991m.g, Thhalv10009015m.g, Thhalv10009027m.g, Thhalv10009033m.g, Thhalv10009063m.g
